# Ubiquinone and other terpenoid-quinone biosynthesis - Nitrobacter winogradskyi
KEGG pathway nwi00130
Organism: Nitrobacter winogradskyi (Prokaryotes > Bacteria > Alphaproteobacteria > Nitrobacter)
Projected from a reference pathway through KEGG orthologs, so not all of it need apply to this organism.
Only part of this genome's gene assignments is listed here.
Class: Metabolism > Metabolism of cofactors and vitamins

[Ubiquinone biosynthesis, prokaryotes, chorismate (+ polyprenyl-PP) => ubiquinol (module M00117, partly present)]
1. Chorismate <=> 4-Hydroxybenzoate. Reaction R01302.
2. 4-Hydroxybenzoate + all-trans-Polyprenyl diphosphate => 4-Hydroxy-3-polyprenylbenzoate. all-trans-Polyprenyl diphosphate + 4-Hydroxybenzoate <=> 4-Hydroxy-3-polyprenylbenzoate + Diphosphate (R05000, EC 2.5.1.39). Catalysed by 4-hydroxybenzoate polyprenyltransferase: Nwi_2562.
3. 4-Hydroxy-3-polyprenylbenzoate => 2-Polyprenylphenol. Reaction R04985.
4. 2-Polyprenylphenol => 2-Polyprenyl-6-hydroxyphenol. Reaction R08768.
5. 2-Polyprenyl-6-hydroxyphenol => 2-Polyprenyl-6-methoxyphenol. 2-Polyprenyl-6-hydroxyphenol + S-Adenosyl-L-methionine <=> 2-Polyprenyl-6-methoxyphenol + S-Adenosyl-L-homocysteine (R08769, EC 2.1.1.222). Catalysed by 2-polyprenyl-6-hydroxyphenyl methylase / 3-demethylubiquinone-9 3-methyltransferase: Nwi_0381.
6. 2-Polyprenyl-6-methoxyphenol => 2-Methoxy-6-all-trans-polyprenyl-1,4-benzoquinol. 2-Polyprenyl-6-methoxyphenol + Oxygen <=> 2-Methoxy-6-all-trans-polyprenyl-1,4-benzoquinol + H2O (R12658, EC 1.14.13.-). Catalysed by 2-octaprenyl-6-methoxyphenol hydroxylase: Nwi_0079.
7. 2-Methoxy-6-all-trans-polyprenyl-1,4-benzoquinol => 5-Methoxy-2-methyl-3-(all-trans-polyprenyl)benzene-1,4-diol. S-Adenosyl-L-methionine + 2-Methoxy-6-all-trans-polyprenyl-1,4-benzoquinol <=> S-Adenosyl-L-homocysteine + 5-Methoxy-2-methyl-3-(all-trans-polyprenyl)benzene-1,4-diol (R09737, EC 2.1.1.201). Catalysed by demethylmenaquinone methyltransferase / 2-methoxy-6-polyprenyl-1,4-benzoquinol methylase: Nwi_0041.
8. 5-Methoxy-2-methyl-3-(all-trans-polyprenyl)benzene-1,4-diol => 3-Demethylubiquinol. Reaction R12067.
9. 3-Demethylubiquinol => Ubiquinol. S-Adenosyl-L-methionine + 3-Demethylubiquinol <=> S-Adenosyl-L-homocysteine + Ubiquinol (R12657, EC 2.1.1.64). Catalysed by 2-polyprenyl-6-hydroxyphenyl methylase / 3-demethylubiquinone-9 3-methyltransferase: Nwi_0381.

[Further reactions]
* Demethylmenaquinol => Menaquinol. Demethylmenaquinol + S-Adenosyl-L-methionine <=> Menaquinol + S-Adenosyl-L-homocysteine (R09736, EC 2.1.1.163). Catalysed by demethylmenaquinone methyltransferase / 2-methoxy-6-polyprenyl-1,4-benzoquinol methylase: Nwi_0041.
* Phylloquinone => Phylloquinol. Phylloquinone + NADH + H+ <=> Phylloquinol + NAD+ (R03816, EC 1.6.5.2). Catalysed by NAD(P)H dehydrogenase (quinone): Nwi_0978.
* Menaquinone => Menaquinol. Menaquinone + H+ + NADH <=> Menaquinol + NAD+ (R02964, EC 1.6.5.2). Catalysed by NAD(P)H dehydrogenase (quinone): Nwi_0978.
* 2-Polyprenyl-6-methoxyphenol + Oxygen <=> 2-Polyprenyl-6-methoxy-1,4-benzoquinone + H2O (R08773, EC 1.14.13.-). Catalysed by 2-octaprenyl-6-methoxyphenol hydroxylase: Nwi_0079.
* 2-Polyprenyl-6-methoxy-1,4-benzoquinone + S-Adenosyl-L-methionine <=> 2-Polyprenyl-3-methyl-6-methoxy-1,4-benzoquinone + S-Adenosyl-L-homocysteine (R08774). Catalysed by demethylmenaquinone methyltransferase / 2-methoxy-6-polyprenyl-1,4-benzoquinol methylase: Nwi_0041.
